Glycosylphosphatidylinositol-anchor biosynthesis in Cyprinus carpio

Class: Glycolipid biosynthesis. Proteins placed by automatic annotation (unreviewed entries).

Member: phosphatidylinositol N-acetylglucosaminyltransferase (EC 2.4.1.198). Genes: LOC109102471 (A0A8C1HVH9), ENSCCRG00010007423.1 (A0A8C1IGS0)
  a 1,2-diacyl-sn-glycero-3-phospho-(1D-myo-inositol) + UDP-N-acetyl-alpha-D-glucosamine = a 6-(N-acetyl-alpha-D-glucosaminyl)-1-(1,2-diacyl-sn-glycero-3-phospho)-1D-myo-inositol + UDP + H(+) [RHEA:14789]
Other members. Genes: pigc (A0A8C1D2K6), LOC109050560 (A0A8C1DM77), pigp (A0A8C1GGD3), ENSCCRG00010005540.1 (A0A8C1GS02), pigx (A0A8C1H6P9), LOC109045272 (A0A8C1IPN8), LOC109067618 (A0A8C1IR32), ENSCCRG00010009922.1 (A0A8C1IV32), ENSCCRG00010011941.1 (A0A8C1J6M6), ENSCCRG00010012468.1 (A0A8C1JB35), LOC109091615 (A0A8C1JE77), ENSCCRG00010017969.1 (A0A8C1K4V5), ENSCCRG00010018189.1 (A0A8C1K692), ENSCCRG00010021472.1 (A0A8C1KQ25), ENSCCRG00010024174.1 (A0A8C1L765), LOC109096578 (A0A8C1LJK2), ENSCCRG00010032190.1 (A0A8C1MBJ1), ENSCCRG00010035410.1 (A0A8C1MRX2), LOC109088765 (A0A8C1MTK8), ENSCCRG00010036027.1 (A0A8C1MXS2), ENSCCRG00010036242.1 (A0A8C1N280), ENSCCRG00010041505.1 (A0A8C1NPZ5), pigf (A0A8C1PCS7), ENSCCRG00010048217.1 (A0A8C1PL92), pigs (A0A8C1PZ64), ENSCCRG00010008007.1 (A0A8C1Q6A6), ENSCCRG00010010308.1 (A0A8C1Q9P6), LOC109082790 (A0A8C1RAG3)
